GMP biosynthesis in Chondromyces apiculatus DSM 436

Class: Purine metabolism. Proteins placed by automatic annotation (unreviewed entries).

Sub-pathway: GMP from XMP (L-Gln route)
Step 1 of 1: GMP synthase (glutamine-hydrolyzing) (EC 6.3.5.2). Genes: guaA (CAP_8105, A0A017TEF5)
  XMP + L-glutamine + ATP + H2O = GMP + L-glutamate + AMP + diphosphate + 2 H(+) [RHEA:11680]
